Lipid IV(A) biosynthesis in Thioclava dalianensis

Class: Glycolipid biosynthesis. Proteins placed by automatic annotation (unreviewed entries).

Sub-pathway: lipid IV(A) from (3R)-3-hydroxytetradecanoyl-[acyl-carrier-protein] and UDP-N-acetyl-alpha-D-glucosamine
Step 1 of 6: acyl-[acyl-carrier-protein]--UDP-N-acetylglucosamine O-acyltransferase (EC 2.3.1.129). Genes: lpxA (DL1_20035, A0A074TM44)
  a (3R)-hydroxyacyl-[ACP] + UDP-N-acetyl-alpha-D-glucosamine = a UDP-3-O-[(3R)-3-hydroxyacyl]-N-acetyl-alpha-D-glucosamine + holo-[ACP] [RHEA:67812]
Step 2 of 6: UDP-3-O-acyl-N-acetylglucosamine deacetylase (EC 3.5.1.108). Genes: lpxC (DL1_02910, A0A074TCY9)
  a UDP-3-O-[(3R)-3-hydroxyacyl]-N-acetyl-alpha-D-glucosamine + H2O = a UDP-3-O-[(3R)-3-hydroxyacyl]-alpha-D-glucosamine + acetate [RHEA:67816]
Step 6 of 6: tetraacyldisaccharide 4'-kinase (EC 2.7.1.130). Genes: lpxK (DL1_02385, A0A074TDB1)
  a lipid A disaccharide + ATP = a lipid IVA + ADP + H(+) [RHEA:67840]
